# Valine, leucine and isoleucine degradation - Thermoanaerobacter pseudethanolicus
KEGG pathway tpd00280
Organism: Thermoanaerobacter pseudethanolicus (Prokaryotes > Bacteria > Clostridia > Thermoanaerobacter)
Genes are placed on KEGG's reference pathway by orthology. The organism may not use every step.
Class: Metabolism > Amino acid metabolism

Propanoyl-CoA metabolism, propanoyl-CoA => succinyl-CoA (module M00741, partly present)
(1) Propanoyl-CoA => (S)-Methylmalonyl-CoA. Reaction R01859. No gene is listed for this step.
(2) (S)-Methylmalonyl-CoA <=> (R)-Methylmalonyl-CoA. (R)-Methylmalonyl-CoA <=> (S)-Methylmalonyl-CoA (R02765, EC 5.1.99.1). Catalysed by methylmalonyl-CoA/ethylmalonyl-CoA epimerase: Teth39_0905.
(3) (R)-Methylmalonyl-CoA <=> Succinyl-CoA (R00833, EC 5.4.99.2). Catalysed by methylmalonyl-CoA mutase, N-terminal domain: Teth39_0902; methylmalonyl-CoA mutase, C-terminal domain: Teth39_0903.

Further reactions
  L-Leucine <=> 4-Methyl-2-oxopentanoate. L-Leucine + 2-Oxoglutarate <=> 4-Methyl-2-oxopentanoate + L-Glutamate (R01090, EC 2.6.1.42). Catalysed by branched-chain amino acid aminotransferase: Teth39_1413.
  Enzyme N6-(dihydrolipoyl)lysine => Enzyme N6-(lipoyl)lysine. Enzyme N6-(dihydrolipoyl)lysine + NAD+ <=> Enzyme N6-(lipoyl)lysine + NADH + H+ (R07618, EC 1.8.1.4). Catalysed by dihydrolipoyl dehydrogenase: Teth39_0785, Teth39_1986.
  L-Leucine <=> 4-Methyl-2-oxopentanoate. L-Leucine + H2O + NAD+ <=> 4-Methyl-2-oxopentanoate + Ammonia + NADH + H+ (R01088, EC 1.4.1.9). Catalysed by leucine dehydrogenase: Teth39_0461.
  L-Valine <=> 3-Methyl-2-oxobutanoic acid. L-Valine + 2-Oxoglutarate <=> 3-Methyl-2-oxobutanoic acid + L-Glutamate (R01214, EC 2.6.1.42). Catalysed by branched-chain amino acid aminotransferase: Teth39_1413.
  L-Valine <=> 3-Methyl-2-oxobutanoic acid. L-Valine + H2O + NAD+ <=> 3-Methyl-2-oxobutanoic acid + Ammonia + NADH + H+ (R01434, EC 1.4.1.9). Catalysed by leucine dehydrogenase: Teth39_0461.
  L-Isoleucine <=> (S)-3-Methyl-2-oxopentanoic acid. L-Isoleucine + 2-Oxoglutarate <=> (S)-3-Methyl-2-oxopentanoic acid + L-Glutamate (R02199, EC 2.6.1.42). Catalysed by branched-chain amino acid aminotransferase: Teth39_1413.
